EMBL GEMs Desulfococcus oleovorans Hxd3: Nitrogen metabolism
Organism: Desulfococcus oleovorans Hxd3
5 reactions and 4 genes.
The model file names no subsystems; reactions are grouped by the subsystem or pathway that their identifiers have in BiGG, VMH, KEGG or MetaCyc, so a group may be only a fragment of its pathway.

reaction | equation | compartment | EC | gene rule | PMID
Ferredoxin-nitrate reductase | 2 H+ + Nitrate + 2 Reduced ferredoxin -> H2O + Nitrite + 2 Oxidized ferredoxin | cytosol | 1.7.7.2 | WP_012174917.1 | -
Nitrate reductase (Ubiquinol-8) | Ubiquinol-8 [cytosol] + Nitrate [periplasm] -> Ubiquinone-8 [cytosol] + H2O [periplasm] + Nitrite [periplasm] | several | - | - | -
Nitrite Reductase (Ubiquinole-8, periplasm) | 3 Ubiquinol-8 [cytosol] + 2 H+ [periplasm] + Nitrite [periplasm] -> 3 Ubiquinone-8 [cytosol] + 2 H2O [periplasm] + Ammonium [periplasm] | several | - | - | -
Nitrite Reductase (Menaquinole-8, periplasm) | 3 Menaquinol 8 [cytosol] + 2 H+ [periplasm] + Nitrite [periplasm] -> 3 Menaquinone 8 [cytosol] + 2 H2O [periplasm] + Ammonium [periplasm] | several | - | - | -
Nitric oxide reductase (rubredoxin) | 2 H+ + 2 Nitric oxide + 2 Rubredoxin reduced -> H2O + Nitrous oxide + 2 Rubredoxin oxidized | cytosol | - | (WP_012174949.1 and WP_012176068.1) or (WP_012176067.1 and WP_012176068.1) | -

Genes: WP_012174917.1, WP_012174949.1, WP_012176068.1, WP_012176067.1